Organism: Microbacterium radiodurans. Proteins placed by automatic annotation (unreviewed entries).

Sub-pathway: 2,5-dioxopentanoate from D-glucarate
Step 2 of 2: 5-dehydro-4-deoxyglucarate dehydratase (EC 4.2.1.41). Genes: F6B42_03855 (A0A5J5IUU3)
  5-dehydro-4-deoxy-D-glucarate + H(+) = 2,5-dioxopentanoate + CO2 + H2O [RHEA:24608]

Pathway: D-glucarate degradation (carbohydrate acid metabolism) in Microbacterium radiodurans.
